# Protein biosynthesis > aminoacyl-tRNA synthetase activities > tryptophan-tRNA ligase

Organism: Manihot esculenta
Source: MapMan bin assignment (MapMan store resource 540)

Genes assigned to this bin (2):
- LOC110612054 (tryptophan--tRNA ligase, chloroplastic/mitochondrial)
- LOC110628090 (tryptophan--tRNA ligase, cytoplasmic)

Identifier: 17.2.20
Parent bin: Protein biosynthesis > aminoacyl-tRNA synthetase activities
